Organism: Agrococcus casei LMG 22410. Proteins placed by automatic annotation (unreviewed entries).

Sub-pathway: 7,8-dihydroneopterin triphosphate from GTP
Step 1 of 1: GTP cyclohydrolase I (EC 3.5.4.16). Genes: folE (CZ674_03000, A0A1R4F854)
  GTP + H2O = 7,8-dihydroneopterin 3'-triphosphate + formate + H(+) [RHEA:17473]

Pathway: 7,8-dihydroneopterin triphosphate biosynthesis (cofactor biosynthesis) in Agrococcus casei LMG 22410.
